One subsystem of AGORA2 Rothia dentocariosa M567, a genome-scale metabolic model of Rothia dentocariosa M567, version 2.01: 13 reactions and 19 genes.

- Aminoacetaldehyde + H2O + NAD+ <=> Glycine + 2 H+ + NADH in the cytosol. aldehyde dehydrogenase (aminoacetaldehyde, nad[c]) (EC 1.2.1.3), encoded by HMPREF0734_RS08545 or WP_004006135.1. MetaNetX MNXR27865.
- Acetaldehyde + CoA + NAD+ <=> Acetyl-CoA + H+ + NADH in the cytosol. acetaldehyde dehydrogenase (acetylating) (EC 1.2.1.10), no gene assigned. MetaNetX MNXR353.
- Acetyl-CoA + Carboxybiotin-carboxyl-carrier protein => Holocarboxylase (biotin covalent bound to Lys residue of apoC) + Malonyl-CoA in the cytosol. Acetyl-CoA:carbon-dioxide ligase (ADP-forming) (EC 6.4.1.2), encoded by HMPREF0734_RS08795 and HMPREF0734_RS08795. MetaNetX MNXR48676.
- Acetyl-CoA + phosphate <=> Acetyl phosphate + CoA in the cytosol. phosphotransacetylase (EC 2.3.1.8), encoded by HMPREF0734_RS06835 or WP_004005808.1. MetaNetX MNXR4502.
- Acetate + ATP <=> Acetyl phosphate + ADP in the cytosol. acetate kinase (EC 2.7.2.1), encoded by WP_004005800.1 or HMPREF0734_RS06785. MetaNetX MNXR390.
- Acetyl phosphate + H2O => Acetate + H+ + phosphate in the cytosol. acylphosphatase (2) (EC 3.6.1.7), encoded by HMPREF0734_RS10375. MetaNetX MNXR461.
- (R)-Acetoin <=> (S)-Acetoin in the cytosol. (R)-Acetoin racemase, encoded by WP_004004929.1 or HMPREF0734_RS02725.
- NAD+ + (S)-2-Hydroxyglutarate <=> 2-Oxoglutarate + H+ + NADH in the cytosol. (S)-alpha-hydroxyglutarate dehydrogenase, encoded by WP_004006522.1.
- CO2 + NADH + Succinyl-CoA => 2-Oxoglutarate + CoA + NAD+ in the cytosol. 2-Oxogluterate synthase (EC 1.2.4.2, 1.8.1.4, 2.3.1.61), encoded by HMPREF0734_RS03090 or HMPREF0734_RS03090. MetaNetX MNXR595.
- D-Glyceraldehyde + H+ + NADH <=> Glycerol + NAD+ in the cytosol. alcohol dehydrogenase (glycerol) (EC 1.1.1.1), encoded by WP_004006357.1 or WP_037231474.1 or WP_004005991.1 or HMPREF0734_RS09840. MetaNetX MNXR68334.
- 2 Ferricytochrome c + L-lactate => 2 Ferrocytochrome C + 2 H+ + Pyruvate in the cytosol. L-Lactate dehydrogenase, irreversible, encoded by HMPREF0734_RS07765 or WP_004004648.1 or HMPREF0734_RS01460.
- L-lactate + Ubiquinone-8 => Pyruvate + Ubiquinol-8 in the cytosol. L-Lactate dehydrogenase (ubiquinone) (EC 1.1.2.3), encoded by HMPREF0734_RS07765 or HMPREF0734_RS01460 or WP_004004648.1. MetaNetX MNXR55668.
- L-lactate + Menaquinone 8 => Menaquinol 8 + Pyruvate in the cytosol. L-Lactate dehydrogenase (menaquinone) (EC 1.1.2.3), encoded by HMPREF0734_RS01460 or WP_004004648.1 or HMPREF0734_RS07765. MetaNetX MNXR69304.

Subsystem: Pyruvate metabolism